# Fructose and mannose metabolism - Thalassobaculum sp. OXR-137
KEGG pathway thar00051
Organism: Thalassobaculum sp. OXR-137 (Prokaryotes > Bacteria > Alphaproteobacteria > Thalassobaculum)
Genes are placed on KEGG's reference pathway by orthology. The organism may not use every step.
Class: Metabolism > Carbohydrate metabolism

GDP-Man biosynthesis, Fru-6P => GDP-Man (module M01000, complete in this genome):
1) D-Fructose 6-phosphate <=> D-Mannose 6-phosphate. D-Mannose 6-phosphate <=> D-Fructose 6-phosphate (R00772, EC 5.3.1.8). Catalysed by mannose-1-phosphate guanylyltransferase / mannose-6-phosphate isomerase: T8K17_08605.
2) D-Mannose 6-phosphate <=> D-Mannose 1-phosphate (R01818, EC 5.4.2.8). Catalysed by phosphomannomutase: T8K17_10965.
3) D-Mannose 1-phosphate => GDP-mannose. GTP + D-Mannose 1-phosphate <=> Diphosphate + GDP-mannose (R00885, EC 2.7.7.13). Catalysed by mannose-1-phosphate guanylyltransferase / mannose-6-phosphate isomerase: T8K17_08605.

Further reactions:
GDP-mannose => GDP-4-dehydro-6-deoxy-D-mannose. GDP-mannose <=> GDP-4-dehydro-6-deoxy-D-mannose + H2O (R00888, EC 4.2.1.47). Catalysed by GDPmannose 4,6-dehydratase: gmd (T8K17_08560), T8K17_08570.
D-Fructose => D-Fructose 6-phosphate. ATP + D-Fructose <=> ADP + D-Fructose 6-phosphate (R00760, EC 2.7.1.4). Catalysed by fructokinase: T8K17_20435.
D-Fructose 6-phosphate => D-Fructose 1,6-bisphosphate. ATP + D-Fructose 6-phosphate <=> ADP + D-Fructose 1,6-bisphosphate (R00756, EC 2.7.1.11). Catalysed by ATP-dependent phosphofructokinase / diphosphate-dependent phosphofructokinase: T8K17_10915.
D-Fructose 1,6-bisphosphate => D-Fructose 6-phosphate. D-Fructose 1,6-bisphosphate + H2O <=> D-Fructose 6-phosphate + Orthophosphate (R00762, EC 3.1.3.11). Catalysed by fructose-1,6-bisphosphatase II / sedoheptulose-1,7-bisphosphatase: glpX (T8K17_16315).
D-Fructose 6-phosphate <=> D-Fructose 1,6-bisphosphate. Diphosphate + D-Fructose 6-phosphate <=> Orthophosphate + D-Fructose 1,6-bisphosphate (R00764, EC 2.7.1.90). Catalysed by ATP-dependent phosphofructokinase / diphosphate-dependent phosphofructokinase: T8K17_10915.
D-Fructose 1,6-bisphosphate <=> D-Glyceraldehyde 3-phosphate. D-Fructose 1,6-bisphosphate <=> Glycerone phosphate + D-Glyceraldehyde 3-phosphate (R01068, EC 4.1.2.13). Catalysed by fructose-bisphosphate aldolase, class I: T8K17_12280.
D-Glyceraldehyde 3-phosphate <=> Glycerone phosphate (R01015, EC 5.3.1.1). Catalysed by triosephosphate isomerase (TIM): tpiA (T8K17_18680).
D-Fructose 1-phosphate <=> Glycerone phosphate + D-Glyceraldehyde (R02568, EC 4.1.2.13). Catalysed by fructose-bisphosphate aldolase, class I: T8K17_12280.
D-Mannose => D-Mannose 6-phosphate. Protein N(pi)-phospho-L-histidine + D-Mannose <=> Protein histidine + D-Mannose 6-phosphate (R02630, EC 2.7.1.191). Catalysed by mannose PTS system EIIA component: T8K17_07585.
GDP-D-mannuronate => (beta-D-Mannuronate)n. GDP-D-mannuronate + (beta-D-Mannuronate)n <=> (beta-D-Mannuronate)n + GDP (R08692, EC 2.4.1.33). Catalysed by mannuronan synthase: T8K17_13955.
2-Dehydro-3-deoxy-L-rhamnonate => 2,4-Diketo-3-deoxy-L-fuconate. 2-Dehydro-3-deoxy-L-rhamnonate + NAD+ <=> 2,4-Diketo-3-deoxy-L-fuconate + NADH + H+ (R11339, EC 1.1.1.401). Catalysed by 2-dehydro-3-deoxy-L-rhamnonate dehydrogenase (NAD+): T8K17_08800.
L-Fuculose 1-phosphate => (S)-Lactaldehyde + Glycerone phosphate. L-Fuculose 1-phosphate <=> Glycerone phosphate + (S)-Lactaldehyde (R02262, EC 4.1.2.17). Catalysed by L-fuculose-phosphate aldolase: T8K17_01670.
D-Allose 6-phosphate <=> D-Allulose 6-phosphate (R09030, EC 5.3.1.6). Catalysed by ribose 5-phosphate isomerase B: rpiB (T8K17_18815).
2-Dehydro-3-deoxy-L-fuconate => 2,4-Diketo-3-deoxy-L-fuconate. 2-Dehydro-3-deoxy-L-fuconate + NAD+ <=> 2,4-Diketo-3-deoxy-L-fuconate + NADH + H+ (R10690, EC 1.1.1.434). Catalysed by 2-dehydro-3-deoxy-L-fuconate 4-dehydrogenase: T8K17_24370.
D-Mannitol 1-phosphate <=> Mannitol. D-Mannitol 1-phosphate + H2O <=> Mannitol + Orthophosphate (R02167, EC 3.1.3.22). Catalysed by mannitol-1-/sugar-/sorbitol-6-phosphatase: T8K17_26080.

Modules complete in this genome:
GDP-Man biosynthesis, Fru-6P => GDP-Man (M01000)
